Organism: Chlamydomonas reinhardtii
Source: MapMan bin assignment (PLAZA 5.0)

Genes assigned to this bin (1):
- CHLRE_10g444550v5 (uncharacterized protein)

MapMan bin: Protein homeostasis > proteolysis > serine-type peptidase activities > S49-class plastidial protease (SppA)
Identifier: 19.4.2.5
Parent bin: Protein homeostasis > proteolysis > serine-type peptidase activities
